Glycosaminoglycan degradation in Paenibacillus terrae (strain HPL-003)
Subsystem of Path2Models BMID000000140306, a genome-scale metabolic model of Paenibacillus terrae (strain HPL-003). It holds 3 reactions and 2 genes.
The model assigns no subsystems; reactions are grouped by the KEGG pathway of their KEGG reaction, so a group may be only a fragment of its pathway. Arrows are two-way because the pipeline did not curate directions.

- H2O + MNXM9283 <-> N-Acetylgalactosamine + MNXM9321 in the intracellular. MNXR17586_i (EC 3.2.1.35), encoded by HPL003_09490. KEGG R07824.
- H2O + MNXM7898 <-> MNXM9321 + N-Acetylgalactosamine 4-sulfate in the intracellular. MNXR60523_i (EC 3.2.1.35), encoded by HPL003_09490. KEGG R07825.
- H2O + MNXM9339 <-> D-glucopyranuronate + MNXM9322 in the intracellular. MNXR17580_i (EC 3.2.1.31), encoded by HPL003_10415. KEGG R07818.

Genes: HPL003_09490, HPL003_10415